Glutathione metabolism in Halomonas urumqiensis

Class: Sulfur metabolism. Proteins placed by automatic annotation (unreviewed entries).

Member: glutathione gamma-glutamate hydrolase (EC 3.4.19.13); gamma-glutamyltransferase (EC 2.3.2.2). Genes: ggt (C1H70_10760, A0A2N7UHN3)
  glutathione + H2O = L-cysteinylglycine + L-glutamate [RHEA:28807]
  an S-substituted glutathione + H2O = an S-substituted L-cysteinylglycine + L-glutamate [RHEA:59468]
  an N-terminal (5-L-glutamyl)-[peptide] + an alpha-amino acid = 5-L-glutamyl amino acid + an N-terminal L-alpha-aminoacyl-[peptide] [RHEA:23904]
